1380685.3 (emmamglass/ProbioticsAndWomensHealth): Porphyrin and chlorophyll metabolism
Organism: Kroppenstedtia pulmonis
38 reactions and 48 genes.
The model file names no subsystems; reactions are grouped by the subsystem or pathway that their identifiers have in BiGG, VMH, KEGG or MetaCyc, so a group may be only a fragment of its pathway.
Identifiers like kpul:GXN76_06065 are KEGG genes, often of other species, which seem to stand in for this genome's matching genes.

1. (S)-4-Amino-5-oxopentanoate 4,5-aminomutase (rxn38136_c), EC 5.4.3.8
   L-Glutamate1-semialdehyde <-> 5-Aminolevulinate  (cytosol)
   Genes: kpul:GXN76_06065 or kpul:GXN76_11260 or kpul:GXN76_02445 or snr:SNOUR_37845

2. 5-Aminolevulinate hydro-lyase(adding 5-aminolevulinate and (rxn28081_c), EC 4.2.1.24
   2 5-Aminolevulinate -> 2 H2O + H+ + Porphobilinogen  (cytosol)
   Genes: kpul:GXN76_06055

3. (4-[2-carboxyethyl]-3-[carboxymethyl]pyrrol-2-yl)methyltransferase (hydrolysing) (rxn30743_c), EC 2.5.1.61, 4.3.1.8
   4 Porphobilinogen + H2O -> 4 NH3 + Hydroxymethylbilane  (cytosol)
   Genes: kpul:GXN76_06045

4. Hydroxymethylbilane hydro-lyase(cyclizing) (rxn31104_c), EC 4.2.1.75
   Hydroxymethylbilane <-> UroporphyrinogenIII + H2O  (cytosol)
   Genes: ial:IALB_0540 or kpul:GXN76_06050

5. Uroporphyrinogen Methyltransferase (rxn35413_c), EC 2.1.1.107
   2 S-Adenosyl-L-methionine + UroporphyrinogenIII <-> 2 S-Adenosyl-homocysteine + H+ + Precorrin 2  (cytosol)
   Genes: kpul:GXN76_05280 or kpul:GXN76_06050

6. S-Adenosyl-L-Methionine:Cobalt-Precorrin-5B (C1)-Methyltransferase (rxn07587_c), EC 2.1.1.195
   Cobalt-precorrin 5B + S-Adenosyl-L-methionine <-> Cobalt-precorrin 6 + S-Adenosyl-homocysteine + H+  (cytosol)
   Genes: fpa:FPR_29210 or pth:PTH_0951 or fpr:FP2_02770

7. Magnesium Protoporphyrin Ix Methyltransferase (rxn38512_c), EC 2.1.1.11
   S-Adenosyl-L-methionine + H+ + Mg-protoporphyrin IX <-> Mg-Protoporphyrin IX 13-monomethyl ester + S-Adenosyl-homocysteine  (cytosol)
   Genes: proc:Ptc2401_02047

8. S-Adenosyl-L-methionine:precorrin-3B C17-methyltransferase (rxn03513_c), EC 2.1.1.131
   Precorrin 3B + S-Adenosyl-L-methionine <-> Precorrin 4 + S-Adenosyl-homocysteine + 2 H+  (cytosol)
   Genes: kpul:GXN76_14380

9. precorrin-3B C17-methyltransferase (rxn04047_c), EC 2.1.1.131
   Cobalt-precorrin 3 + S-Adenosyl-L-methionine <-> Cobalt-precorrin 4 + S-Adenosyl-homocysteine + H+  (cytosol)
   Genes: kpul:GXN76_14380

10. S-Adenosyl-L-methionine:uroporphyrin-III C-methyltransferase (rxn02774_c), EC 1.3.1.76
   Precorrin 2 + NAD <-> NADH + 2 H+ + Sirohydrochlorin  (cytosol)
   Genes: kpul:GXN76_05295

11. Anaerobic Cobalt Chelatase (rxn37661_c), EC 4.99.1.3
   Co2+ + Sirohydrochlorin <-> Cobalt-precorrin 2 + 2 H+  (cytosol)
   Genes: kpul:GXN76_04785 or kal:KALB_1452

12. Sirohydrochlorin Ferrochelatase (rxn28987_c), EC 4.99.1.4
   Fe2+ + Sirohydrochlorin <-> Siroheme + 2 H+  (cytosol)
   Genes: kpul:GXN76_05295

13. Uroporphyrinogen Iii Decarboxylase (rxn27432_c), EC 4.1.1.37
   4 H+ + UroporphyrinogenIII -> 4 CO2 + CoproporphyrinogenIII  (cytosol)
   Genes: kpul:GXN76_07810

14. Coproporphyrinogen-Iii:S-Adenosyl-L-Methionine Oxidoreductase(Decarboxylating) (rxn32318_c), EC 1.3.98.3, 1.3.99.22
   CoproporphyrinogenIII + 2 S-Adenosyl-L-methionine <-> ProtoporphyrinogenIX + 2 5'-Deoxyadenosine + 2 CO2 + 2 L-Methionine  (cytosol)
   Genes: cad:Curi_c18310 or bami:KSO_007485

15. Protoporphyrinogen Oxidase (Ppox) (rxn31241_c), EC 1.3.3.4
   3 O2 + 2 ProtoporphyrinogenIX <-> 6 H2O + 2 Protoporphyrin  (cytosol)
   Genes: kpul:GXN76_07800

16. Magnesium-protoporphyrin IX chelatase (rxn38539_c), EC 6.6.1.1
   Mg + Protoporphyrin + H2O + ATP <-> Mg-protoporphyrin IX + ADP + Phosphate + 3 H+  (cytosol)
   Genes: mka:MK0192 or mcn:Mcup_0201 or nth:Nther_2026

17. FCLT (rxn30378_c), EC 4.99.1.1
   Protoporphyrin + Fe2+ <-> Heme + 2 H+  (cytosol)
   Genes: acij:JS278_00702 or kpul:GXN76_07805

18. Heme O Biosynthesis (rxn38143_c), EC 2.5.1.-
   Heme + H2O + Farnesyldiphosphate <-> hemeO + PPi + H+  (cytosol)
   Genes: kpul:GXN76_02415 or kpul:GXN76_02375

19. ATP:cobinamide Cobeta-adenosyltransferase (rxn05029_c), EC 2.5.1.17
   Cobinamide + ATP <-> Triphosphate + Adenosyl cobinamide  (cytosol)
   Genes: kpul:GXN76_02840

20. ATP:cob(I)yrinic acid-a,c-diamide Cobeta-adenosyltransferase (rxn03535_c), EC 2.5.1.17
   Cob(I)yrinate diamide + ATP <-> Adenosyl cobyrinate diamide + Triphosphate  (cytosol)
   Genes: kpul:GXN76_02840

21. Atp:Cob(I)Alamin Co-Beta-Adenosyltransferase (rxn08194_c), EC 2.5.1.17
   Cbl + ATP <-> Calomide + Triphosphate  (cytosol)
   Genes: kpul:GXN76_02840

22. Cobs (rxn19322_c), EC 2.7.8.26
   alpha-Ribazole + Adenosylcobinamide-GDP <-> H+ + GMP + Calomide  (cytosol)
   Genes: kpul:GXN76_03650

23. adenosylcobyric acid synthase (glutamine-hydrolysing) (rxn03540_c), EC 6.3.5.10
   4 L-Glutamine + Adenosyl cobyrinate diamide + 4 H2O + 4 ATP <-> Adenosylcobyric acid + 4 L-Glutamate + 4 ADP + 4 Phosphate + 4 H+  (cytosol)
   Genes: kpul:GXN76_03660

24. Cobyrinate:L-Glutamine Amido-Ligase (Adp-Forming) (rxn06979_c), EC 6.3.5.11
   Cobyrinate + 2 H2O + 2 ATP + 2 L-Glutamine <-> Cob(II)yrinate diamide + 2 ADP + 2 Phosphate + 2 L-Glutamate + 2 H+  (cytosol)
   Genes: kpul:GXN76_12765

25. rxn06887 (rxn06887_c), EC 6.3.5.9
   Hydrogenobyrinate + 2 H2O + 2 ATP + 2 L-Glutamine <-> Hydrogenobyrinate diamide + 2 ADP + 2 Phosphate + 2 L-Glutamate + 2 H+  (cytosol)
   Genes: kpul:GXN76_12765

26. adenosylcobinamide amidohydrolase (rxn03541_c), EC 3.5.1.90
   1-Aminopropan-2-ol + Adenosylcobyric acid <-> H2O + Adenosyl cobinamide  (cytosol)
   Genes: sesp:BN6_28070 or kpul:GXN76_03665

27. rxn04413 (rxn04413_c), EC 2.7.1.156
   GTP + Adenosyl cobinamide <-> GDP + Adenosyl cobinamide phosphate + H+  (cytosol)
   Genes: rey:O5Y_25435 or adg:Adeg_1704 or kpul:GXN76_03645

28. Adenosyl cobinamide phosphate guanyltransferase (rxn03537_c), EC 2.7.7.62
   GTP + Adenosyl cobinamide phosphate <-> Adenosylcobinamide-GDP + PPi  (cytosol)
   Genes: rey:O5Y_25435 or adg:Adeg_1704 or kpul:GXN76_03645

29. Adenosyl cobinamide kinase (rxn03536_c), EC 2.7.1.156
   Adenosyl cobinamide + ATP <-> Adenosyl cobinamide phosphate + ADP + H+  (cytosol)
   Genes: rey:O5Y_25435 or adg:Adeg_1704 or kpul:GXN76_03645

30. Adenosylcobinamide-Phosphate Synthase (rxn24142_c), EC 6.3.1.10
   (R)-1-Aminopropan-2-yl phosphate + ATP + Adenosylcobyric acid <-> ADP + Phosphate + H+ + Adenosyl cobinamide phosphate  (cytosol)
   Genes: kpul:GXN76_03670

31. adenosylcobyric acid:(R)-1-aminopropan-2-ol ligase (ADP-forming) (rxn05054_c), EC 6.3.1.10
   ATP + 1-Aminopropan-2-ol + Adenosylcobyric acid <-> ADP + Phosphate + H+ + Adenosyl cobinamide  (cytosol)
   Genes: kpul:GXN76_03670

32. Ferroxidase, Iron Ii:Oxygen Oxidoreductase (rxn31826_c), EC 1.16.3.1
   O2 + 4 H+ + 4 Fe2+ <-> 4 fe3 + 2 H2O  (cytosol)
   Genes: sgy:Sgly_3071 or tep:TepRe1_0133

33. Atp-Dependent Ferredoxin:Protochlorophyllide-A 7,8-Oxidoreductase (rxn04160_c), EC 1.18.-.-, 1.3.7.7
   Protochlorophyllide + H2O + ATP + H+ <-> Chlorophyllide + ADP + Phosphate  (cytosol)
   Genes: paa:Paes_2027

34. CobT (rxn38087_c), EC 2.4.2.21
   Dimethylbenzimidazole + Nicotinate ribonucleotide <-> H+ + Niacin + alpha-Ribazole 5'-phosphate  (cytosol)
   Genes: bpsa:BBU_1201

35. alpha-ribazole 5-phosphate phosphatase (rxn03150_c), EC 3.1.3.73
   alpha-Ribazole 5'-phosphate + H2O -> alpha-Ribazole + Phosphate  (cytosol)
   Genes: thep:DYI95_010310 or kpul:GXN76_03655 or aar:Acear_0848

36. threonine-phosphate synthase (rxn10609_c), EC 2.7.1.-, 2.7.1.177
   ATP + L-Threonine <-> ADP + H+ + L-Threonine phosphate  (cytosol)
   Genes: tjr:TherJR_1311 or btro:FJR70_30735

37. L-threonine-O-3-phosphate carboxy-lyase (rxn04385_c), EC 4.1.1.81
   L-Threonine phosphate + H+ -> CO2 + (R)-1-Aminopropan-2-yl phosphate  (cytosol)
   Genes: kpul:GXN76_03640

38. RXN-10642 (rxn35415_c), EC 4.1.1.37
   UroporphyrinogenI + 4 H+ -> CoproporphyrinogenI + 4 CO2  (cytosol)
   Genes: kpul:GXN76_07810